Fatty acid oxidation in Photobacterium phosphoreum
Subsystem of Photobacterium_phosphoreum_S49_bc44_testmultiplegenomes (TheMEMOLab/SalmonMicrobialGenomeAtlas_SMGA), a genome-scale metabolic model of Photobacterium phosphoreum. It holds 22 reactions and 17 genes.

1. 2-acyl-glycerophospho-ethanolamine acyltransferase (n-C18:1) (2AGPEAT181)
   2-Acyl-sn-glycero-3-phosphoethanolamine (n-C18:1) + ATP + octadecenoate (n-C18:1) => AMP + phosphatidylethanolamine (dioctadec-11-enoyl, n-C18:1) + Diphosphate  (cytosol)
   Genes: Photobacterium_phosphoreum_S49_bc44__testmultiplegenomes.RAST.CDS.3665 or Photobacterium_phosphoreum_S49_bc44__testmultiplegenomes.RAST.CDS.3666 or Photobacterium_phosphoreum_S49_bc44__testmultiplegenomes.RAST.CDS.2891 or Photobacterium_phosphoreum_S49_bc44__testmultiplegenomes.RAST.CDS.2892 or Photobacterium_phosphoreum_S49_bc44__testmultiplegenomes.RAST.CDS.2890

2. 2-acyl-glycerophospho-glycerol acyltransferase (n-C16:1) (2AGPGAT161)
   2-Acyl-sn-glycero-3-phosphoglycerol (n-C16:1) + ATP + Hexadecenoate (n-C16:1) => AMP + Phosphatidylglycerol (dihexadec-9-enoyl, n-C16:1) + Diphosphate  (cytosol)
   Genes: Photobacterium_phosphoreum_S49_bc44__testmultiplegenomes.RAST.CDS.2890 or Photobacterium_phosphoreum_S49_bc44__testmultiplegenomes.RAST.CDS.2891 or Photobacterium_phosphoreum_S49_bc44__testmultiplegenomes.RAST.CDS.2892 or Photobacterium_phosphoreum_S49_bc44__testmultiplegenomes.RAST.CDS.3666 or Photobacterium_phosphoreum_S49_bc44__testmultiplegenomes.RAST.CDS.3665

3. 2-acyl-glycerophospho-glycerol acyltransferase (n-C18:1) (2AGPGAT181)
   2-Acyl-sn-glycero-3-phosphoglycerol (n-C18:1) + ATP + octadecenoate (n-C18:1) => AMP + Phosphatidylglycerol (dioctadec-11-enoyl, n-C18:1) + Diphosphate  (cytosol)
   Genes: Photobacterium_phosphoreum_S49_bc44__testmultiplegenomes.RAST.CDS.3666 or Photobacterium_phosphoreum_S49_bc44__testmultiplegenomes.RAST.CDS.3665 or Photobacterium_phosphoreum_S49_bc44__testmultiplegenomes.RAST.CDS.2890 or Photobacterium_phosphoreum_S49_bc44__testmultiplegenomes.RAST.CDS.2891 or Photobacterium_phosphoreum_S49_bc44__testmultiplegenomes.RAST.CDS.2892

4. acetyl-CoA C-acyltransferase (butanoyl-CoA) (r) (ACACT2r), EC 2.3.1.16, 2.3.1.9
   Acetyl-CoA + Butanoyl-CoA <=> 3-Oxohexanoyl-CoA + CoA  (cytosol)
   Genes: (Photobacterium_phosphoreum_S49_bc44__testmultiplegenomes.RAST.CDS.3837 or Photobacterium_phosphoreum_S49_bc44__testmultiplegenomes.RAST.CDS.1933 or Photobacterium_phosphoreum_S49_bc44__testmultiplegenomes.RAST.CDS.1014 or Photobacterium_phosphoreum_S49_bc44__testmultiplegenomes.RAST.CDS.1015) or Photobacterium_phosphoreum_S49_bc44__testmultiplegenomes.RAST.CDS.3837

5. acetyl-CoA C-acyltransferase (hexanoyl-CoA) (r) (ACACT3r), EC 2.3.1.9
   Acetyl-CoA + Hexanoyl-CoA (n-C6:0CoA) <=> 3-Oxooctanoyl-CoA + CoA  (cytosol)
   Genes: Photobacterium_phosphoreum_S49_bc44__testmultiplegenomes.RAST.CDS.1014 or Photobacterium_phosphoreum_S49_bc44__testmultiplegenomes.RAST.CDS.1015 or Photobacterium_phosphoreum_S49_bc44__testmultiplegenomes.RAST.CDS.1933 or Photobacterium_phosphoreum_S49_bc44__testmultiplegenomes.RAST.CDS.3837

6. acetyl-CoA C-acyltransferase (octanoyl-CoA) (r) (ACACT4r), EC 2.3.1.16, 2.3.1.9
   Acetyl-CoA + Octanoyl-CoA (n-C8:0CoA) <=> 3-Oxodecanoyl-CoA + CoA  (cytosol)
   Genes: (Photobacterium_phosphoreum_S49_bc44__testmultiplegenomes.RAST.CDS.1015 or Photobacterium_phosphoreum_S49_bc44__testmultiplegenomes.RAST.CDS.1014 or Photobacterium_phosphoreum_S49_bc44__testmultiplegenomes.RAST.CDS.3837 or Photobacterium_phosphoreum_S49_bc44__testmultiplegenomes.RAST.CDS.1933) or (Photobacterium_phosphoreum_S49_bc44__testmultiplegenomes.RAST.CDS.1015 or Photobacterium_phosphoreum_S49_bc44__testmultiplegenomes.RAST.CDS.1014 or Photobacterium_phosphoreum_S49_bc44__testmultiplegenomes.RAST.CDS.1933 or Photobacterium_phosphoreum_S49_bc44__testmultiplegenomes.RAST.CDS.3837)

7. acetyl-CoA C-acyltransferase (decanoyl-CoA) (r) (ACACT5r), EC 2.3.1.9
   Acetyl-CoA + Decanoyl-CoA (n-C10:0CoA) <=> 3-Oxododecanoyl-CoA + CoA  (cytosol)
   Genes: (Photobacterium_phosphoreum_S49_bc44__testmultiplegenomes.RAST.CDS.1933 or Photobacterium_phosphoreum_S49_bc44__testmultiplegenomes.RAST.CDS.3837 or Photobacterium_phosphoreum_S49_bc44__testmultiplegenomes.RAST.CDS.1014 or Photobacterium_phosphoreum_S49_bc44__testmultiplegenomes.RAST.CDS.1015) or (Photobacterium_phosphoreum_S49_bc44__testmultiplegenomes.RAST.CDS.1015 or Photobacterium_phosphoreum_S49_bc44__testmultiplegenomes.RAST.CDS.1014 or Photobacterium_phosphoreum_S49_bc44__testmultiplegenomes.RAST.CDS.1933 or Photobacterium_phosphoreum_S49_bc44__testmultiplegenomes.RAST.CDS.3837)

8. acetyl-CoA C-acyltransferase (dodecanoyl-CoA) (r) (ACACT6r), EC 2.3.1.16, 2.3.1.9
   Acetyl-CoA + Dodecanoyl-CoA (n-C12:0CoA) <=> 3-Oxotetradecanoyl-CoA + CoA  (cytosol)
   Genes: (Photobacterium_phosphoreum_S49_bc44__testmultiplegenomes.RAST.CDS.1015 or Photobacterium_phosphoreum_S49_bc44__testmultiplegenomes.RAST.CDS.1014 or Photobacterium_phosphoreum_S49_bc44__testmultiplegenomes.RAST.CDS.3837 or Photobacterium_phosphoreum_S49_bc44__testmultiplegenomes.RAST.CDS.1933) or (Photobacterium_phosphoreum_S49_bc44__testmultiplegenomes.RAST.CDS.1015 or Photobacterium_phosphoreum_S49_bc44__testmultiplegenomes.RAST.CDS.1014 or Photobacterium_phosphoreum_S49_bc44__testmultiplegenomes.RAST.CDS.1933 or Photobacterium_phosphoreum_S49_bc44__testmultiplegenomes.RAST.CDS.3837)

9. acetyl-CoA C-acyltransferase (tetradecanoyl-CoA) (r) (ACACT7r), EC 2.3.1.155, 2.3.1.16, 2.3.1.9
   Acetyl-CoA + Tetradecanoyl-CoA (n-C14:0CoA) <=> 3-oxopalmitoyl-CoA(4-) + CoA  (cytosol)
   Genes: Photobacterium_phosphoreum_S49_bc44__testmultiplegenomes.RAST.CDS.1015 or Photobacterium_phosphoreum_S49_bc44__testmultiplegenomes.RAST.CDS.1014 or Photobacterium_phosphoreum_S49_bc44__testmultiplegenomes.RAST.CDS.3837 or Photobacterium_phosphoreum_S49_bc44__testmultiplegenomes.RAST.CDS.1933

10. Acetyl Coenzyme A Carboxylase (ACCOAC), EC 6.4.1.2
   Acetyl-CoA + ATP + Bicarbonate => ADP + H+ + Malonyl-CoA + phosphate  (cytosol)
   Genes: (Photobacterium_phosphoreum_S49_bc44__testmultiplegenomes.RAST.CDS.2605 or Photobacterium_phosphoreum_S49_bc44__testmultiplegenomes.RAST.CDS.2606) or Photobacterium_phosphoreum_S49_bc44__testmultiplegenomes.RAST.CDS.2857

11. Malonyl Coenzyme A-Acp Transacylase (MCOATA), EC 2.3.1.-, 2.3.1.0, 2.3.1.39
   acyl carrier protein + Malonyl-CoA <=> CoA + Malonyl-[acyl-carrier protein]  (cytosol)
   Genes: (Photobacterium_phosphoreum_S49_bc44__testmultiplegenomes.RAST.CDS.3060 or Photobacterium_phosphoreum_S49_bc44__testmultiplegenomes.RAST.CDS.4043 or Photobacterium_phosphoreum_S49_bc44__testmultiplegenomes.RAST.CDS.4044) or Photobacterium_phosphoreum_S49_bc44__testmultiplegenomes.RAST.CDS.3058

12. Acetyl Coenzyme A Acp Transacylase (ACOATA), EC 2.3.1.-, 2.3.1.179, 2.3.1.180
   acyl carrier protein + Acetyl-CoA <=> Acetyl-ACP + CoA  (cytosol)
   Genes: Photobacterium_phosphoreum_S49_bc44__testmultiplegenomes.RAST.CDS.4044 or Photobacterium_phosphoreum_S49_bc44__testmultiplegenomes.RAST.CDS.4043 or Photobacterium_phosphoreum_S49_bc44__testmultiplegenomes.RAST.CDS.3060

13. fatty-acid-CoA thioesterase (dodecanoate) (FACOAE120), EC 3.1.2.2
   Dodecanoyl-CoA (n-C12:0CoA) + H2O => CoA + laurate + H+  (cytosol)
   Genes: Photobacterium_phosphoreum_S49_bc44__testmultiplegenomes.RAST.CDS.995

14. fatty-acid-CoA thioesterase (tetradecenoate) (FACOAE141)
   H2O + Tetradecenoyl-CoA (n-C14:1CoA) => CoA + H+ + tetradecenoate (n-C14:1)  (cytosol)
   Genes: Photobacterium_phosphoreum_S49_bc44__testmultiplegenomes.RAST.CDS.995

15. 2-acyl-glycerophospho-ethanolamine acyltransferase (n-C14:1) (2AGPEAT141)
   2-Acyl-sn-glycero-3-phosphoethanolamine (n-C14:1) + ATP + tetradecenoate (n-C14:1) => AMP + phosphatidylethanolamine (ditetradec-7-enoyl, n-C14:1) + Diphosphate  (cytosol)
   Genes: Photobacterium_phosphoreum_S49_bc44__testmultiplegenomes.RAST.CDS.2891 or Photobacterium_phosphoreum_S49_bc44__testmultiplegenomes.RAST.CDS.2892 or Photobacterium_phosphoreum_S49_bc44__testmultiplegenomes.RAST.CDS.2890 or Photobacterium_phosphoreum_S49_bc44__testmultiplegenomes.RAST.CDS.3665 or Photobacterium_phosphoreum_S49_bc44__testmultiplegenomes.RAST.CDS.3666

16. fatty-acid-CoA thioesterase (hexadecanoate) (FACOAE160), EC 3.1.2.2, 3.1.2.22
   H2O + Palmitoyl-CoA (n-C16:0CoA) => CoA + H+ + Hexadecanoate (n-C16:0)  (cytosol)
   Genes: Photobacterium_phosphoreum_S49_bc44__testmultiplegenomes.RAST.CDS.995

17. 2-acyl-glycerophospho-ethanolamine acyltransferase (n-C16:0) (2AGPEAT160), EC 2.3.1.40
   2-Acyl-sn-glycero-3-phosphoethanolamine (n-C16:0) + ATP + Hexadecanoate (n-C16:0) => AMP + phosphatidylethanolamine (dihexadecanoyl, n-C16:0) + Diphosphate  (cytosol)
   Genes: Photobacterium_phosphoreum_S49_bc44__testmultiplegenomes.RAST.CDS.3665 or Photobacterium_phosphoreum_S49_bc44__testmultiplegenomes.RAST.CDS.3666 or Photobacterium_phosphoreum_S49_bc44__testmultiplegenomes.RAST.CDS.2891 or Photobacterium_phosphoreum_S49_bc44__testmultiplegenomes.RAST.CDS.2892 or Photobacterium_phosphoreum_S49_bc44__testmultiplegenomes.RAST.CDS.2890

18. 2-acyl-glycerophospho-glycerol acyltransferase (n-C16:0) (2AGPGAT160)
   2-Acyl-sn-glycero-3-phosphoglycerol (n-C16:0) + ATP + Hexadecanoate (n-C16:0) => AMP + Phosphatidylglycerol (dihexadecanoyl, n-C16:0) + Diphosphate  (cytosol)
   Genes: Photobacterium_phosphoreum_S49_bc44__testmultiplegenomes.RAST.CDS.2890 or Photobacterium_phosphoreum_S49_bc44__testmultiplegenomes.RAST.CDS.2891 or Photobacterium_phosphoreum_S49_bc44__testmultiplegenomes.RAST.CDS.2892 or Photobacterium_phosphoreum_S49_bc44__testmultiplegenomes.RAST.CDS.3666 or Photobacterium_phosphoreum_S49_bc44__testmultiplegenomes.RAST.CDS.3665

19. fatty-acid-CoA thioesterase (octadecanoate) (FACOAE180), EC 3.1.2.2
   H2O + Stearoyl-CoA (n-C18:0CoA) => CoA + H+ + octadecanoate (n-C18:0)  (cytosol)
   Genes: Photobacterium_phosphoreum_S49_bc44__testmultiplegenomes.RAST.CDS.995

20. 2-acyl-glycerophospho-ethanolamine acyltransferase (n-C18:0) (2AGPEAT180), EC 2.3.1.40
   2-Acyl-sn-glycero-3-phosphoethanolamine (n-C18:0) + ATP + octadecanoate (n-C18:0) => AMP + phosphatidylethanolamine (dioctadecanoyl, n-C18:0) + Diphosphate  (cytosol)
   Genes: Photobacterium_phosphoreum_S49_bc44__testmultiplegenomes.RAST.CDS.2892 or Photobacterium_phosphoreum_S49_bc44__testmultiplegenomes.RAST.CDS.2891 or Photobacterium_phosphoreum_S49_bc44__testmultiplegenomes.RAST.CDS.2890 or Photobacterium_phosphoreum_S49_bc44__testmultiplegenomes.RAST.CDS.3665 or Photobacterium_phosphoreum_S49_bc44__testmultiplegenomes.RAST.CDS.3666

21. 2-acyl-glycerophospho-glycerol acyltransferase (n-C18:0) (2AGPGAT180)
   2-Acyl-sn-glycero-3-phosphoglycerol (n-C18:0) + ATP + octadecanoate (n-C18:0) => AMP + Phosphatidylglycerol (dioctadecanoyl, n-C18:0) + Diphosphate  (cytosol)
   Genes: Photobacterium_phosphoreum_S49_bc44__testmultiplegenomes.RAST.CDS.2892 or Photobacterium_phosphoreum_S49_bc44__testmultiplegenomes.RAST.CDS.2891 or Photobacterium_phosphoreum_S49_bc44__testmultiplegenomes.RAST.CDS.2890 or Photobacterium_phosphoreum_S49_bc44__testmultiplegenomes.RAST.CDS.3665 or Photobacterium_phosphoreum_S49_bc44__testmultiplegenomes.RAST.CDS.3666

22. fatty-acid-CoA thioesterase (tetradecanoate) (HMR_0197)
   H2O + Tetradecanoyl-CoA (n-C14:0CoA) => CoA + H+ + tetradecanoate (n-C14:0)  (cytosol)
   Genes: Photobacterium_phosphoreum_S49_bc44__testmultiplegenomes.RAST.CDS.995